Organism: Sequoiadendron giganteum
Source: MapMan bin assignment (PLAZA 5.0)

MuvB/DREAM regulatory complexes (12):
SEGI_06640 SEGI_08316 SEGI_09093 SEGI_10652 SEGI_10860 SEGI_14534 SEGI_14914 SEGI_19118 SEGI_19642 SEGI_21870 SEGI_28645 SEGI_41193

Key regulator (3):
SEGI_04896, SEGI_33786, SEGI_35648

Transcription factor (2):
SEGI_07199, SEGI_09373

Regulatory kinase (1):
SEGI_27037

Regulatory factor (1):
SEGI_41615

Regulatory helicase (1):
SEGI_39372

MapMan bin: Cell cycle organisation > cell cycle control > regulation
Identifier: 13.1.2
Parent bin: Cell cycle organisation > cell cycle control
Child terms with annotated genes: Cell cycle organisation > cell cycle control > regulation > MuvB/DREAM regulatory complexes (12); Cell cycle organisation > cell cycle control > regulation > key regulator (RBR) (3); Cell cycle organisation > cell cycle control > regulation > transcription factor (DEL) (2); Cell cycle organisation > cell cycle control > regulation > regulatory kinase (WEE1) (1); Cell cycle organisation > cell cycle control > regulation > regulatory factor (FBL17) (1); Cell cycle organisation > cell cycle control > regulation > regulatory helicase (RTEL) (1)
